Organism: Lotus japonicus
Source: MapMan bin assignment (MapMan store resource 543)

De novo (5):
lotjagi1g1v0013200, lotjagi1g1v0741000, lotjagi1g1v0486600, lotjagi4g1v0021500, lotjagi2g1v0416600

Salvage (1):
lotjagi1g1v0047700

MapMan bin: Carbohydrate metabolism > nucleotide sugar biosynthesis > UDP-N-acetylglucosamine biosynthesis
Identifier: 3.13.9
Parent bin: Carbohydrate metabolism > nucleotide sugar biosynthesis
Child terms with annotated genes: Carbohydrate metabolism > nucleotide sugar biosynthesis > UDP-N-acetylglucosamine biosynthesis > de novo biosynthesis (5); Carbohydrate metabolism > nucleotide sugar biosynthesis > UDP-N-acetylglucosamine biosynthesis > salvage biosynthesis (1)
